AGORA2 Propionibacterium acidifaciens F0233: Cholesterol metabolism
Organism: Propionibacterium acidifaciens F0233
3 reactions and 2 genes.
Reactions are grouped by the subsystem they have in other AGORA2 strains.

reaction | equation | compartment | EC | gene rule | PMID
DMATT: Dimethylallyltranstransferase | Dimethylallyl diphosphate + Isopentenyl diphosphate => Geranyl diphosphate + Diphosphate | cytoplasm | 2.5.1.1 | unknown genes and HMPREF0682_RS00435 and unknown gene | -
GRTT: Geranyltranstransferase | Geranyl diphosphate + Isopentenyl diphosphate => Farnesyl diphosphate + Diphosphate | cytoplasm | 2.5.1.10 | HMPREF0682_RS06085 or (unknown gene and HMPREF0682_RS00435 and unknown genes | -
FRTT: Farnesyltranstransferase | Farnesyl diphosphate + Isopentenyl diphosphate => 2-trans,6-trans,10-trans-geranylgeranyl diphosphate(3-) + Diphosphate | cytoplasm | 2.5.1.29 | HMPREF0682_RS06085 or HMPREF0682_RS00435 | -

Genes: HMPREF0682_RS00435, HMPREF0682_RS06085